AGORA2 Pasteurella caecimuris NM44 TS2 9: Galactose metabolism
Organism: Pasteurella caecimuris NM44 TS2 9
6 reactions and 5 genes.
Reactions are grouped by the subsystem they have in other AGORA2 strains.

1. b-galactosidase (LACZ), EC 3.2.1.23
   H2O + Lactose => D-Galactose + D-glucose  (cytoplasm)
   Genes: Pasteurella_caecimuris_NM44_TS2_9__.RAST.CDS.1579

2. Galactokinase (GALK), EC 2.7.1.6
   ATP + D-Galactose => ADP + D-galactopyranose 1-phosphate + H+  (cytoplasm)
   Genes: Pasteurella_caecimuris_NM44_TS2_9__.RAST.CDS.53

3. Galactose-1-Phosphate Uridylyltransferase (GALT), EC 2.7.7.10, 2.7.7.64
   D-galactopyranose 1-phosphate + H+ + UTP <=> Diphosphate + UDP-D-galactose(2-)  (cytoplasm)
   Genes: Pasteurella_caecimuris_NM44_TS2_9__.RAST.CDS.52

4. UDPglucose 4-Epimerase (UDPG4E), EC 5.1.3.2
   UDPglucose <=> UDP-D-galactose(2-)  (cytoplasm)
   Genes: Pasteurella_caecimuris_NM44_TS2_9__.RAST.CDS.1400

5. UDPglucose-Hexose-1-Phosphate Uridylyltransferase (UGLT), EC 2.7.7.12
   D-galactopyranose 1-phosphate + UDPglucose <=> D-Glucose 1-phosphate + UDP-D-galactose(2-)  (cytoplasm)

6. UTP-Glucose-1-Phosphate Uridylyltransferase (GALU), EC 2.7.7.9
   D-Glucose 1-phosphate + H+ + UTP <=> Diphosphate + UDPglucose  (cytoplasm)
   Genes: Pasteurella_caecimuris_NM44_TS2_9__.RAST.CDS.1907